Organism: Beta vulgaris subsp. vulgaris
Source: MapMan bin assignment (MapMan store resource 534)

Genes assigned to this bin (1):
- bv8_201970_ffae

MapMan bin: Vesicle trafficking > retrograde trafficking > Coat protein I (COPI) coatomer machinery > coat protein recruiting > ARF-GTPase activation > class IV ARF-GAP protein
Identifier: 22.2.1.2.3.4
Parent bin: Vesicle trafficking > retrograde trafficking > Coat protein I (COPI) coatomer machinery > coat protein recruiting > ARF-GTPase activation
